AGORA2 Bacteroides stercoris ERR2230142, a genome-scale metabolic model of Bacteroides stercoris ERR2230142: subsystems with one or two reactions

Aminobenzoate degradation
- 4-nitrophenyl phosphate(2-) + Water -> proton + hydrogenphosphate + 4-Hydroxynitrobenzene, p-Nitrophenol in the cytosol. 4-Nitrophenyl phosphate phosphohydrolase (EC 3.1.3.1, 3.1.3.2, 3.1.3.41), encoded by ERR2230142.contigs.RAST.CDS.3190 or ERR2230142.contigs.RAST.CDS.1715 or ERR2230142.contigs.RAST.CDS.2191.

Phosphonate and phosphinate metabolism
- (2-Aminoethyl)phosphonate + Pyruvate -> L-alanine + Phosphonoacetaldehyde in the cytosol. 2 aminoethylphosphonate pyruvate transaminase (EC 2.6.1.37), encoded by ERR2230142.contigs.RAST.CDS.194.

Glutathione metabolism
- L-cysteinylglycine + Water -> L-cysteine + Glycine in the cytosol. Alanyl Aminopeptidase (Cys-Gly) (EC 3.4.11.1, 3.4.11.2, 3.4.11.23, 3.4.13.-, 3.4.13.18), encoded by (ERR2230142.contigs.RAST.CDS.1275 or ERR2230142.contigs.RAST.CDS.1860) or (ERR2230142.contigs.RAST.CDS.278 or ERR2230142.contigs.RAST.CDS.486).
- 2 Reduced glutathione + Nicotinamide adenine dinucleotide phosphate <-> Oxidized glutathione + proton + Nicotinamide adenine dinucleotide phosphate - reduced in the cytosol. glutathione disulfide reductase (EC 1.8.1.7), no gene assigned.

Beta-alanine metabolism
- L-aspartate + proton -> beta-alanine + Carbon dioxide in the cytosol. Aspartate 1-Decarboxylase (EC 4.1.1.11, 4.1.1.15), encoded by ERR2230142.contigs.RAST.CDS.3284.

Butanoate metabolism
- ATP + Butyrate <-> ADP + Butanoyl phosphate in the cytosol. Butyrate kinase, reversible (EC 2.7.2.7), encoded by ERR2230142.contigs.RAST.CDS.1789.
- Butanoyl-CoA + hydrogenphosphate <-> Butanoyl phosphate + Coenzyme A in the cytosol. Phosphate butyryltransferase (EC 2.3.1.19), encoded by ERR2230142.contigs.RAST.CDS.1788.

Benzoate degradation
- 2-Carboxy-2,5-dihydro-5-oxofuran-2-acetate + proton -> 5-Oxo-4,5-dihydrofuran-2-acetate + Carbon dioxide in the cytosol. 4-carboxymuconolactone decarboxylase (EC 4.1.1.44), encoded by ERR2230142.contigs.RAST.CDS.140.

Heme synthesis
- Coproporphyrinogen III + 2 proton + O2 -> 2 Carbon dioxide + 2 Water + Protoporphyrinogen IX in the cytosol. Coproporphyrinogen Oxidase (O2 Required) (EC 1.3.3.3), encoded by ERR2230142.contigs.RAST.CDS.3211.

Nucleotide sugar metabolism
- dTTP + D-Glucose 1-phosphate + proton -> dTDP-glucose(2-) + Diphosphate in the cytosol. Glucose-1-Phosphate Thymidylyltransferase (EC 2.7.7.24), encoded by ERR2230142.contigs.RAST.CDS.2889.
- dTDP-glucose(2-) -> dTDP-4-dehydro-6-deoxy-alpha-D-glucose(2-) + Water in the cytosol. DTDPglucose 4, 6-Dehydratase (EC 4.2.1.46), encoded by ERR2230142.contigs.RAST.CDS.2890.

tRNA Charging
- ATP + L-glutamate + tRNA (Glu) -> AMP + L-Glutamyl-tRNA(Glu) + Diphosphate in the cytosol. Glutamyl-tRNA synthetase (EC 6.1.1.17), encoded by ERR2230142.contigs.RAST.CDS.1817.

Tetrahydrobiopterin metabolism
- GTP + Water -> 7,8-dihydroneopterin 3-triphosphate(4-) + Formate + proton in the cytosol. GTP Cyclohydrolase I (EC 3.5.4.16), encoded by ERR2230142.contigs.RAST.CDS.3172.

Miscellaneous
- Carbon dioxide + Water <-> proton + Bicarbonate in the cytosol. Carboxylic Acid Dissociation (EC 4.2.1.1), encoded by ERR2230142.contigs.RAST.CDS.929.

Drug metabolism
- ATP [cytosol] + Water [cytosol] + potassium [periplasm] -> ADP [cytosol] + proton [periplasm] + potassium [cytosol] + hydrogenphosphate [cytosol]. H+/K+ Gastric/Non-Gastric P-ATPase And ABC ATPase, periplasmatic (EC 3.6.3.10, 3.6.3.12), no gene assigned.
- 4 Water + Kestopentaose (4 fru, 1 glc inulin-type fructo-oligosaccharide) -> 4 D-Fructose + D-glucose in the periplasm. Beta-2-1 fructan degradation, extracellular, periplasmatic, no gene assigned.

Squalene and cholesterol synthesis
- Isopentenyl diphosphate <-> Dimethylallyl diphosphate in the cytosol. Isopentenyl-Diphosphate D-Isomerase (EC 5.3.3.2), encoded by ERR2230142.contigs.RAST.CDS.2757 or ERR2230142.contigs.RAST.CDS.3205.

Glyoxylate and dicarboxylate metabolism
- proton + (S)-lactaldehyde + Nicotinamide adenine dinucleotide - reduced <-> (S)-propane-1,2-diol + Nicotinamide adenine dinucleotide in the cytosol. lacaldehyde reductase (S-propane-1,2-diol forming) (EC 1.1.1.77), encoded by ERR2230142.contigs.RAST.CDS.2126.
- 2-phosphonatoglycolate(3-) + Water -> glycolate + hydrogenphosphate in the cytosol. Phosphoglycolate Phosphatase (EC 3.1.3.18), encoded by ERR2230142.contigs.RAST.CDS.3289 or ERR2230142.contigs.RAST.CDS.2750.

Aminophosphonate metabolism
- Water + Phosphonoacetaldehyde -> Acetaldehyde + hydrogenphosphate in the cytosol. phosphonoacetaldehyde hydrolase (EC 3.11.1.1), encoded by ERR2230142.contigs.RAST.CDS.193.

Oxidative phosphorylation
- Water + Diphosphate -> proton + 2 hydrogenphosphate in the cytosol. Inorganic Diphosphatase (EC 3.6.1.1), no gene assigned.
- Water + triphosphate(5-) -> proton + hydrogenphosphate + Diphosphate in the cytosol. Inorganic Triphosphatase (EC 3.6.1.25), no gene assigned.

Others
- Nicotinamide adenine dinucleotide phosphate + Protein dithiol <-> proton + Nicotinamide adenine dinucleotide phosphate - reduced + Protein disulfide in the cytosol. NADPH protein-disulfide oxidoreductase, encoded by ERR2230142.contigs.RAST.CDS.441.
- Water + Peptide-L-methionine + Oxidized thioredoxin <-> Peptide-L-methionine (R)-S-oxide + Reduced thioredoxin in the cytosol. Peptide-methionine thioredoxin-disulfide S-oxidoreductase, encoded by ERR2230142.contigs.RAST.CDS.2939.

Sulfur metabolism
- ATP + GTP + Water + sulfate -> 5-adenylyl sulfate(2-) + GDP + hydrogenphosphate + Diphosphate in the cytosol. Sulfate adenyltransferase (EC 2.7.7.4), encoded by ERR2230142.contigs.RAST.CDS.1530 and ERR2230142.contigs.RAST.CDS.1529.
- proton + Nicotinamide adenine dinucleotide phosphate - reduced + Oxidized thioredoxin <-> Nicotinamide adenine dinucleotide phosphate + Reduced thioredoxin in the cytosol. Thioredoxin reductase (EC 1.8.1.9), encoded by ERR2230142.contigs.RAST.CDS.2026.

ROS detoxification
- 2 proton + 2 superoxide -> Hydrogen peroxide + O2 in the cytosol. Superoxide Dismutase (EC 1.15.1.1), encoded by ERR2230142.contigs.RAST.CDS.1259.
- Hydrogen peroxide + Reduced thioredoxin -> 2 Water + Oxidized thioredoxin in the cytosol. hydrogen peroxide reductase (thioredoxin) (EC 1.11.1.7), encoded by ERR2230142.contigs.RAST.CDS.1429 or ERR2230142.contigs.RAST.CDS.1029.